Gut microbiome atlas model msp_0622: Fructose and mannose metabolism
Organism: unclassified Christensenellaceae-Catabacteriaceae (metagenomic species pangenome msp_0622)
3 reactions.
The model file names no subsystems; reactions are grouped by the subsystem or pathway that their identifiers have in BiGG, VMH, KEGG or MetaCyc, so a group may be only a fragment of its pathway.

- ATP + D-fructose-1-phosphate → ADP + D-fructose-1,6-bisphosphate in the cytosol. ATP:D-fructose-1-phosphate 6-phosphotransferase (EC 2.7.1.56), no gene assigned.
- L-Fuculose1-phosphate ⇌ Glycerone-phosphate + L-Lactaldehyde in the cytosol. L-Fuculose-1-phosphate lactaldehyde-lyase (EC 4.1.2.17), no gene assigned.
- D-fructose-1-phosphate → Glycerone-phosphate + D-Glyceraldehyde in the cytosol. D-Fructose 1-phosphate D-glyceraldehyde-3-phosphate-lyase (EC 4.1.2.13), no gene assigned.